Organism: Flavobacterium sinopsychrotolerans. Proteins placed by automatic annotation (unreviewed entries).

Member: 6-carboxytetrahydropterin synthase (EC 4.1.2.50). Genes: SAMN04487942_0832 (A0A1H8J2C6), SAMN04487942_2519 (A0A1H8NYB4)
  7,8-dihydroneopterin 3'-triphosphate + H2O = 6-carboxy-5,6,7,8-tetrahydropterin + triphosphate + acetaldehyde + 2 H(+) [RHEA:27966]
Member: 7-carboxy-7-deazaguanine synthase (EC 4.3.99.3). Genes: queE (SAMN04487942_3127, A0A1H8QSP4)
  6-carboxy-5,6,7,8-tetrahydropterin + H(+) = 7-carboxy-7-carbaguanine + NH4(+) [RHEA:27974]

Pathway: 7-cyano-7-deazaguanine biosynthesis (purine metabolism) in Flavobacterium sinopsychrotolerans.
